Organism: Vespula pensylvanica. Proteins placed by automatic annotation (unreviewed entries).

Sub-pathway: L-glutamate 5-semialdehyde from L-glutamate
Step 2 of 2: glutamate-5-semialdehyde dehydrogenase (EC 1.2.1.41); glutamate 5-kinase (EC 2.7.2.11). Genes: H0235_015190 (A0A834NBB0)
  L-glutamate 5-semialdehyde + phosphate + NADP(+) = L-glutamyl 5-phosphate + NADPH + H(+) [RHEA:19541]
  L-glutamate + ATP = L-glutamyl 5-phosphate + ADP [RHEA:14877]

Sub-pathway: L-glutamate 5-semialdehyde from L-ornithine
Step 1 of 1: ornithine aminotransferase (EC 2.6.1.13). Genes: H0235_018059 (A0A834JK84), H0235_018060 (A0A834JL92)
  a 2-oxocarboxylate + L-ornithine = L-glutamate 5-semialdehyde + an L-alpha-amino acid [RHEA:13877]

Sub-pathway: L-proline from L-glutamate 5-semialdehyde
Step 1 of 1: pyrroline-5-carboxylate reductase (EC 1.5.1.2). Genes: H0235_014476 (A0A834NF99), H0235_000855 (A0A834PEX8)
  L-proline + NAD(+) = (S)-1-pyrroline-5-carboxylate + NADH + 2 H(+) [RHEA:14105]
  L-proline + NADP(+) = (S)-1-pyrroline-5-carboxylate + NADPH + 2 H(+) [RHEA:14109]

Pathway: L-proline biosynthesis (amino-acid biosynthesis) in Vespula pensylvanica.
